KDO(2)-lipid A biosynthesis in Solilutibacter oculi

Class: Glycolipid biosynthesis. Proteins placed by automatic annotation (unreviewed entries).

Sub-pathway: KDO(2)-lipid A from CMP-3-deoxy-D-manno-octulosonate and lipid IV(A)
Step 3 of 4: Kdo2-lipid IVA acyltransferase (EC 2.3.1.241). Genes: lpxL (DCD74_12315, A0A344J8I6)
  an alpha-Kdo-(2->4)-alpha-Kdo-(2->6)-lipid IVA + a fatty acyl-[ACP] = an alpha-Kdo-(2->4)-alpha-Kdo-(2->6)-(acyl)-lipid IVA + holo-[ACP] [RHEA:69396]

Not placed at a step:
Other members. Genes: acpP (DCD74_02875, A0A344J412)
